Subunit: ZBTB5
Organism: Homo sapiens

Predicted complexes listed under this subunit:
1. ZBTB5, DCLK1, DCX, NMNAT3, PLIN2 [hu.MAP3]